Glycolysis in Rhodoplanes serenus

Class: Carbohydrate degradation. Proteins placed by automatic annotation (unreviewed entries).

Sub-pathway: D-glyceraldehyde 3-phosphate and glycerone phosphate from D-glucose
Step 2 of 4: glucose-6-phosphate isomerase (EC 5.3.1.9). Genes: tal (RHODGE_RHODGE_02287, A0A447CV59)
  alpha-D-glucose 6-phosphate = beta-D-fructose 6-phosphate [RHEA:11816]
Step 4 of 4: fructose-bisphosphate aldolase (EC 4.1.2.13). Genes: fda (RHODGE_RHODGE_04619, A0A327K2A1)
  beta-D-fructose 1,6-bisphosphate = D-glyceraldehyde 3-phosphate + dihydroxyacetone phosphate [RHEA:14729]

Sub-pathway: D-glyceraldehyde 3-phosphate from glycerone phosphate
Step 1 of 1: triose-phosphate isomerase (EC 5.3.1.1). Genes: tpiA (RHODGE_RHODGE_04231, A0A447D0F1)
  D-glyceraldehyde 3-phosphate = dihydroxyacetone phosphate [RHEA:18585]

Sub-pathway: pyruvate from D-glyceraldehyde 3-phosphate
Step 2 of 5: phosphoglycerate kinase (EC 2.7.2.3). Genes: pgk (RHODGE_RHODGE_04618, A0A3S4B4S2)
  (2R)-3-phosphoglycerate + ATP = (2R)-3-phospho-glyceroyl phosphate + ADP [RHEA:14801]
Step 3 of 5: phosphoglycerate mutase (2,3-diphosphoglycerate-dependent) (EC 5.4.2.11); phosphoglycerate mutase (2,3-diphosphoglycerate-independent) (EC 5.4.2.12). Genes: gpmI (RHODGE_RHODGE_00182, A0A3S4BTC6)
  (2R)-2-phosphoglycerate = (2R)-3-phosphoglycerate [RHEA:15901]
Step 4 of 5: phosphopyruvate hydratase (EC 4.2.1.11). Genes: eno (RHODGE_RHODGE_04545, A0A327KFH1)
  (2R)-2-phosphoglycerate = phosphoenolpyruvate + H2O [RHEA:10164]
Step 5 of 5: pyruvate kinase (EC 2.7.1.40). Genes: ttuE_2 (RHODGE_RHODGE_04108, A0A327JXI4), ttuE_1 (RHODGE_RHODGE_02024, A0A3S4CFY3)
  pyruvate + ATP = phosphoenolpyruvate + ADP + H(+) [RHEA:18157]
